# Peptidoglycan biosynthesis - Neisseria musculi
KEGG pathway nmus00550
Organism: Neisseria musculi (Prokaryotes > Bacteria > Betaproteobacteria > Neisseria)
The steps and any description are KEGG's general ones. This genome's genes are matched to them by orthology.
Class: Metabolism > Glycan biosynthesis and metabolism

Peptidoglycan is a macromolecule made of long aminosugar strands cross-linked by short peptides. It forms the cell wall in bacteria surrounding the cytoplasmic membrane. The glycan strands are typically comprised of repeating N-acetylglucosamine (GlcNAc) and N-acetylmuramic acid (MurNAc) disaccharides. Each MurNAc is linked to a peptide of three to five amino acid residues. Disaccharide subunits are first assembled on the cytoplasmic side of the bacterial membrane on a polyisoprenoid anchor (lipid I and II). Polymerization of disaccharide subunits by transglycosylases and cross-linking of glycan strands by transpeptidases occur on the other side of the membrane. Bacterial cell wall biosynthesis inhibitors form a major class of antibiotics.

Reactions:
UDP-N-acetyl-alpha-D-glucosamine => UDP-N-acetyl-3-(1-carboxyvinyl)-D-glucosamine. Phosphoenolpyruvate + UDP-N-acetyl-alpha-D-glucosamine <=> UDP-N-acetyl-3-(1-carboxyvinyl)-D-glucosamine + Orthophosphate (R00660, EC 2.5.1.7). Catalysed by UDP-N-acetylglucosamine 1-carboxyvinyltransferase: murA (H7A79_2187).
UDP-N-acetyl-3-(1-carboxyvinyl)-D-glucosamine => UDP-N-acetylmuramate. UDP-N-acetylmuramate + NAD+ <=> UDP-N-acetyl-3-(1-carboxyvinyl)-D-glucosamine + NADH + H+ (R03191, EC 1.3.1.98). Catalysed by UDP-N-acetylmuramate dehydrogenase: murB (H7A79_0583).
UDP-N-acetylmuramate => UDP-N-acetylmuramoyl-L-alanine. ATP + UDP-N-acetylmuramate + L-Alanine <=> ADP + Orthophosphate + UDP-N-acetylmuramoyl-L-alanine (R03193, EC 6.3.2.8). Catalysed by UDP-N-acetylmuramate--alanine ligase: murC (H7A79_2291).
UDP-N-acetylmuramoyl-L-alanine => UDP-N-acetylmuramoyl-L-alanyl-D-glutamate. ATP + UDP-N-acetylmuramoyl-L-alanine + D-Glutamate <=> ADP + Orthophosphate + UDP-N-acetylmuramoyl-L-alanyl-D-glutamate (R02783, EC 6.3.2.9). Catalysed by UDP-N-acetylmuramoylalanine--D-glutamate ligase: murD (H7A79_2287).
UDP-N-acetylmuramoyl-L-alanyl-gamma-D-glutamyl-L-lysine + D-Alanyl-D-alanine => UDPMurNAc(oyl-L-Ala-D-gamma-Glu-L-Lys-D-Ala-D-Ala). ATP + UDP-N-acetylmuramoyl-L-alanyl-gamma-D-glutamyl-L-lysine + D-Alanyl-D-alanine <=> ADP + Orthophosphate + UDPMurNAc(oyl-L-Ala-D-gamma-Glu-L-Lys-D-Ala-D-Ala) (R04573, EC 6.3.2.10). Catalysed by UDP-N-acetylmuramoyl-tripeptide--D-alanyl-D-alanine ligase: murF (H7A79_2285).
UDPMurNAc(oyl-L-Ala-D-gamma-Glu-L-Lys-D-Ala-D-Ala) + di-trans,poly-cis-Undecaprenyl phosphate => MurAc(oyl-L-Ala-D-gamma-Glu-L-Lys-D-Ala-D-Ala)-diphospho-undecaprenol. UDPMurNAc(oyl-L-Ala-D-gamma-Glu-L-Lys-D-Ala-D-Ala) + di-trans,poly-cis-Undecaprenyl phosphate <=> UMP + MurAc(oyl-L-Ala-D-gamma-Glu-L-Lys-D-Ala-D-Ala)-diphospho-undecaprenol (R05629, EC 2.7.8.13). Catalysed by phospho-N-acetylmuramoyl-pentapeptide-transferase: mraY (H7A79_2286).
MurAc(oyl-L-Ala-D-gamma-Glu-L-Lys-D-Ala-D-Ala)-diphospho-undecaprenol => Undecaprenyl-diphospho-N-acetylmuramoyl-(N-acetylglucosamine)-L-alanyl-gamma-D-glutamyl-L-lysyl-D-alanyl-D-alanine. MurAc(oyl-L-Ala-D-gamma-Glu-L-Lys-D-Ala-D-Ala)-diphospho-undecaprenol + UDP-N-acetyl-alpha-D-glucosamine <=> Undecaprenyl-diphospho-N-acetylmuramoyl-(N-acetylglucosamine)-L-alanyl-gamma-D-glutamyl-L-lysyl-D-alanyl-D-alanine + UDP (R05662, EC 2.4.1.227). Catalysed by UDP-N-acetylglucosamine--N-acetylmuramyl-(pentapeptide) pyrophosphoryl-undecaprenol N-acetylglucosamine transferase: murG (H7A79_2290).
UDP-N-acetylmuramoyl-L-alanyl-D-glutamate => UDP-N-acetylmuramoyl-L-alanyl-gamma-D-glutamyl-meso-2,6-diaminopimelate. ATP + UDP-N-acetylmuramoyl-L-alanyl-D-glutamate + meso-2,6-Diaminoheptanedioate <=> ADP + Orthophosphate + UDP-N-acetylmuramoyl-L-alanyl-gamma-D-glutamyl-meso-2,6-diaminopimelate (R02788, EC 6.3.2.13). Catalysed by UDP-N-acetylmuramoyl-L-alanyl-D-glutamate--2,6-diaminopimelate ligase: murE (H7A79_2280).
UDP-N-acetylmuramoyl-L-alanyl-gamma-D-glutamyl-meso-2,6-diaminopimelate + D-Alanyl-D-alanine => UDP-N-acetylmuramoyl-L-alanyl-D-glutamyl-6-carboxy-L-lysyl-D-alanyl-D-alanine. ATP + UDP-N-acetylmuramoyl-L-alanyl-gamma-D-glutamyl-meso-2,6-diaminopimelate + D-Alanyl-D-alanine <=> ADP + Orthophosphate + UDP-N-acetylmuramoyl-L-alanyl-D-glutamyl-6-carboxy-L-lysyl-D-alanyl-D-alanine (R04617, EC 6.3.2.10). Catalysed by UDP-N-acetylmuramoyl-tripeptide--D-alanyl-D-alanine ligase: murF.
UDP-N-acetylmuramoyl-L-alanyl-D-glutamyl-6-carboxy-L-lysyl-D-alanyl-D-alanine + di-trans,poly-cis-Undecaprenyl phosphate => Undecaprenyl-diphospho-N-acetylmuramoyl-L-alanyl-D-glutamyl-meso-2,6-diaminopimeloyl-D-alanyl-D-alanine. UDP-N-acetylmuramoyl-L-alanyl-D-glutamyl-6-carboxy-L-lysyl-D-alanyl-D-alanine + di-trans,poly-cis-Undecaprenyl phosphate <=> UMP + Undecaprenyl-diphospho-N-acetylmuramoyl-L-alanyl-D-glutamyl-meso-2,6-diaminopimeloyl-D-alanyl-D-alanine (R05630, EC 2.7.8.13). Catalysed by phospho-N-acetylmuramoyl-pentapeptide-transferase: mraY.
Undecaprenyl-diphospho-N-acetylmuramoyl-L-alanyl-D-glutamyl-meso-2,6-diaminopimeloyl-D-alanyl-D-alanine => Undecaprenyl-diphospho-N-acetylmuramoyl-(N-acetylglucosamine)-L-alanyl-D-glutamyl-meso-2,6-diaminopimeloyl-D-alanyl-D-alanine. Undecaprenyl-diphospho-N-acetylmuramoyl-L-alanyl-D-glutamyl-meso-2,6-diaminopimeloyl-D-alanyl-D-alanine + UDP-N-acetyl-alpha-D-glucosamine <=> Undecaprenyl-diphospho-N-acetylmuramoyl-(N-acetylglucosamine)-L-alanyl-D-glutamyl-meso-2,6-diaminopimeloyl-D-alanyl-D-alanine + UDP (R05032, EC 2.4.1.227). Catalysed by UDP-N-acetylglucosamine--N-acetylmuramyl-(pentapeptide) pyrophosphoryl-undecaprenol N-acetylglucosamine transferase: murG.
UDP-N-acetyl-3-(1-carboxyvinyl)-D-glucosamine => UDP-N-acetylmuramate. UDP-N-acetylmuramate + NADP+ <=> UDP-N-acetyl-3-(1-carboxyvinyl)-D-glucosamine + NADPH + H+ (R03192, EC 1.3.1.98). Catalysed by UDP-N-acetylmuramate dehydrogenase: murB.
D-Alanine <=> D-Alanyl-D-alanine. ATP + 2 D-Alanine <=> ADP + Orthophosphate + D-Alanyl-D-alanine (R01150, EC 6.3.2.4). Catalysed by D-alanine-D-alanine ligase: H7A79_2292.
trans,trans-Farnesyl diphosphate => di-trans,poly-cis-Undecaprenyl diphosphate. trans,trans-Farnesyl diphosphate + 8 Isopentenyl diphosphate <=> di-trans,poly-cis-Undecaprenyl diphosphate + 8 Diphosphate (R06447, EC 2.5.1.31). Catalysed by undecaprenyl diphosphate synthase: uppS (H7A79_2345).
di-trans,poly-cis-Undecaprenyl diphosphate => di-trans,poly-cis-Undecaprenyl phosphate. di-trans,poly-cis-Undecaprenyl diphosphate + H2O <=> di-trans,poly-cis-Undecaprenyl phosphate + Orthophosphate (R05627, EC 3.6.1.27). Catalysed by undecaprenyl-diphosphatase: uppP (H7A79_1589).

Other genes on the map:
mtgA (H7A79_2331): monofunctional biosynthetic peptidoglycan transglycosylase [K03814; EC 2.4.99.28]
mrcA (H7A79_1712): penicillin-binding protein 1A [K05366; EC 2.4.99.28, 3.4.16.4]
ftsW (H7A79_2288): cell division protein FtsW [K03588; EC 2.4.99.28]
mrdB (H7A79_0624): rod shape-determining protein RodA [K05837; EC 2.4.99.28]
mrdA (H7A79_0625): penicillin-binding protein 2 [K05515; EC 3.4.16.4]
H7A79_2279: penicillin binding transpeptidase domain protein [K03587; EC 3.4.16.4]
H7A79_0689: D-alanyl-D-alanine carboxypeptidase family protein [K07258; EC 3.4.16.4]
